AGORA2 Agrobacterium tumefaciens F2: Tetrahydrobiopterin metabolism
Organism: Agrobacterium tumefaciens F2
4 reactions and 3 genes.

- GTP + H2O → 7,8-dihydroneopterin 3-triphosphate(4-) + Formate + H+ in the cytosol. GTP Cyclohydrolase I (EC 3.5.4.16), encoded by 1050720.3.peg.2103.
- 4a-hydroxytetrahydrobiopterin → 6,7-dihydrobiopterin + H2O in the cytosol. Tetrahydrobiopterin-4A-Carbinolamine Dehydratase, encoded by g.23531.CDS.340.
- 6,7-dihydrobiopterin + H+ + NADH → NAD+ + 5,6,7,8-tetrahydrobiopterin in the cytosol. 6, 7-Dihydropteridine Reductase (EC 1.5.1.34), encoded by g.23531.CDS.3039.
- 6,7-dihydrobiopterin + H+ + NADPH → NADP+ + 5,6,7,8-tetrahydrobiopterin in the cytosol. NADPH:6, 7-Dihydropteridine Oxidoreductase Ec:1.5.1.34, encoded by g.23531.CDS.3039.

Genes: g.23531.CDS.3039, 1050720.3.peg.2103, g.23531.CDS.340